Organism: Oryza sativa Kitaake
Source: MapMan bin assignment (PLAZA 5.0)

Genes assigned to this bin (1):
- OsKitaake03g160000

MapMan bin: RNA processing > RNA modification > adenosine deamination > TAD2-TAD3 tRNA adenosine deaminase complex > component TAD2
Identifier: 16.5.1.2.1
Parent bin: RNA processing > RNA modification > adenosine deamination > TAD2-TAD3 tRNA adenosine deaminase complex
